MapMan bin: Chromatin organisation > nucleosome remodeling > CHD chromatin remodeling activities
Species: Tripterygium wilfordii
Database: MapMan bin assignment (PLAZA 5.0)
Identifier: 12.4.7
Parent bin: Chromatin organisation > nucleosome remodeling
Child terms with annotated genes: Chromatin organisation > nucleosome remodeling > CHD chromatin remodeling activities > CHD1-type chromatin remodeling factor (CHR5) (2); Chromatin organisation > nucleosome remodeling > CHD chromatin remodeling activities > CHD3-type chromatin remodeling factor (PKL/PKR) (5)

Chromatin organisation > nucleosome remodeling > CHD chromatin remodeling activities > CHD1-type chromatin remodeling factor (CHR5) (2):
TWI31G0116, TWI75G1602

Chromatin organisation > nucleosome remodeling > CHD chromatin remodeling activities > CHD3-type chromatin remodeling factor (PKL/PKR) (5):
TWI38G1081, TWI63G1656, TWI15G0050, TWI63G1682, TWI32G0850
